A KEGG organism pathway
Organism: Juglans regia (English walnut) (Eukaryotes > Plants > Eudicots > Walnut family)
The steps and any description are KEGG's general ones. This genome's genes are matched to them by orthology.

Reaction sequence 1:
(1) L-Tryptophan => Tryptamine. L-Tryptophan <=> Tryptamine + CO2 (R00685, EC 4.1.1.105, 4.1.1.28). Catalysed by aromatic-L-amino-acid/L-tryptophan decarboxylase: 108986911, 108990273, 109011099, 109011101, 109020052, 109020549.
(2) Tryptamine => Serotonin. Tryptamine + [Reduced NADPH---hemoprotein reductase] + Oxygen <=> Serotonin + [Oxidized NADPH---hemoprotein reductase] + H2O (R12659, EC 1.14.14.186). Catalysed by tryptamine 5-hydroxylase: 108985324.
(3) Serotonin => N-Acetylserotonin. Acetyl-CoA + Serotonin <=> CoA + N-Acetylserotonin (R02911, EC 2.3.1.87). Catalysed by aralkylamine N-acetyltransferase: 108986255, 108989416.
(4) N-Acetylserotonin => Melatonin. S-Adenosyl-L-methionine + N-Acetylserotonin <=> S-Adenosyl-L-homocysteine + Melatonin (R03130, EC 2.1.1.4). Catalysed by caffeic acid 3-O-methyltransferase / acetylserotonin O-methyltransferase / flavone 3'-O-methyltransferase: 108981438, 108984504, 108984894, 108988282, 108988354, 108996985, 108997950, 109001928, 109007527, 109016296, 109017756, 109019627, 109019628, 118343751; acetylserotonin O-methyltransferase, plant: 108989060, 108989061, 108993389, 108999749, 109000529, 109004397, 109004398, 109004400, 109018703, 109018752, 109022002, 118349829.

Further reactions:
- 5-Hydroxy-L-tryptophan => Serotonin. 5-Hydroxy-L-tryptophan <=> Serotonin + CO2 (R02701, EC 4.1.1.28). Catalysed by aromatic-L-amino-acid/L-tryptophan decarboxylase: 108986911, 108990273, 109011099, 109011101, 109020052, 109020549.
- 3-Hydroxyanthranilate => Cinnavalininate. 2 3-Hydroxyanthranilate + 4 Oxygen <=> Cinnavalininate + 2 Superoxide + 2 Hydrogen peroxide + 2 H+ (R02670, EC 1.11.1.6). Catalysed by catalase: 108982204, 109002938, 109002939.
- Indole-3-acetate => 2-Oxoindole-3-acetate. Indole-3-acetate + 2-Oxoglutarate + Oxygen <=> 2-Oxoindole-3-acetate + Succinate + CO2 (R12501, EC 1.14.11.-). Catalysed by 2-oxoglutarate-dependent dioxygenase: 109014013, 109014014, 109014024.
- Indole-3-acetaldehyde => Indole-3-acetate. Indole-3-acetaldehyde + NAD+ + H2O <=> Indole-3-acetate + NADH + H+ (R02678, EC 1.2.1.3). Catalysed by aldehyde dehydrogenase (NAD+): 108983383, 108983652, 108985392, 108985444, 108994687, 108996365, 108998675, 108999220, 109018422, 118344148; aldehyde dehydrogenase family 7 member A1: 109009030.
- Indolepyruvate => Indole-3-acetate. Indolepyruvate + NADPH + H+ + Oxygen <=> Indole-3-acetate + NADP+ + H2O + CO2 (R10181, EC 1.14.13.168). Catalysed by indole-3-pyruvate monooxygenase: 108979363, 108980251, 108992146, 108996197, 109001027, 109001757, 109001759, 109009434, 109010271, 109012751, 109019169, 109020811.
- Indolepyruvate => L-Tryptophan. L-Methionine + Indolepyruvate <=> 4-Methylthio-2-oxobutanoic acid + L-Tryptophan (R12055, EC 2.6.1.-). Catalysed by aromatic aminotransferase: 108996364, 109011016.
- (Indol-3-yl)acetamide => Indole-3-acetate. (Indol-3-yl)acetamide + H2O <=> Indole-3-acetate + Ammonia (R03096, EC 3.5.1.4). Catalysed by amidase: 108983825, 108993413, 108993435, 108993436, 109006577.
- Indolylmethylthiohydroximate => Indolylmethyl-desulfoglucosinolate. Indolylmethylthiohydroximate + UDP-glucose <=> Indolylmethyl-desulfoglucosinolate + UDP (R08164, EC 2.4.1.195). Catalysed by N-hydroxythioamide S-beta-glucosyltransferase: 108993813, 109018760.
- L-Tryptophan => Indolepyruvate. L-Tryptophan + Pyruvate <=> Indolepyruvate + L-Alanine (R10180, EC 2.6.1.99). Catalysed by L-tryptophan---pyruvate aminotransferase: 108979082, 108984468, 109003845.
- 2-Oxoadipate => Glutaryl-CoA. 2-Oxoadipate + CoA + NAD+ <=> Glutaryl-CoA + CO2 + NADH + H+ (R01933, EC 1.2.1.-). Catalysed by dihydrolipoyl dehydrogenase: 108979233, 108986181, 108994825; 2-oxoglutarate dehydrogenase E2 component (dihydrolipoamide succinyltransferase): 108984324, 109012598, 109014304.
- Crotonoyl-CoA => (S)-3-Hydroxybutanoyl-CoA. (S)-3-Hydroxybutanoyl-CoA <=> Crotonoyl-CoA + H2O (R03026, EC 4.2.1.17). Catalysed by enoyl-CoA hydratase: 109021206.
- Acetoacetyl-CoA => Acetyl-CoA. 2 Acetyl-CoA <=> CoA + Acetoacetyl-CoA (R00238, EC 2.3.1.9). Catalysed by acetyl-CoA C-acetyltransferase: 109000726, 109003620, 109011858.
- 5-Hydroxykynurenine => 5-Hydroxykynurenamine. 5-Hydroxykynurenamine + CO2 <=> 5-Hydroxykynurenine (R04909, EC 4.1.1.28). Catalysed by aromatic-L-amino-acid/L-tryptophan decarboxylase: 108986911, 108990273, 109011099, 109011101, 109020052, 109020549.
- 5-Hydroxyindoleacetaldehyde => 5-Hydroxyindoleacetate. 5-Hydroxyindoleacetaldehyde + NAD+ + H2O <=> 5-Hydroxyindoleacetate + H+ + NADH (R04903, EC 1.2.1.3). Catalysed by aldehyde dehydrogenase (NAD+): 108983383, 108983652, 108985392, 108985444, 108994687, 108996365, 108998675, 108999220, 109018422, 118344148; aldehyde dehydrogenase family 7 member A1: 109009030.

This pathway is Tryptophan metabolism - Juglans regia (English walnut).
KEGG pathway jre00380
Class: Metabolism > Amino acid metabolism

Modules complete in this genome:
- Melatonin biosynthesis, plants, tryptophan => serotonin => melatonin (M00936)
